Organism: Kingdonia uniflora. Proteins placed by automatic annotation (unreviewed entries).

Sub-pathway: UDP-alpha-D-xylose from UDP-alpha-D-glucuronate
Step 1 of 1: UDP-glucuronate decarboxylase (EC 4.1.1.35). Genes: GIB67_020512 (A0A7J7L559), GIB67_029462 (A0A7J7NYM5)
  UDP-alpha-D-glucuronate + H(+) = UDP-alpha-D-xylose + CO2 [RHEA:23916]

Not placed at a step:
Other members. Genes: GIB67_014274 (A0A7J7M208), GIB67_005110 (A0A7J7PD31)

Pathway: UDP-alpha-D-xylose biosynthesis (nucleotide-sugar biosynthesis) in Kingdonia uniflora.
